Pathway: Biosynthesis of unsaturated fatty acids - Dietzia cinnamea
KEGG pathway dcd01040
Organism: Dietzia cinnamea (Prokaryotes > Bacteria > Actinomycetota > Dietzia)
Derived from the reference map by orthology, which does not show that the pathway is active here.
Only part of this genome's gene assignments is listed here.
Class: Metabolism > Lipid metabolism

[Reactions]
* (6Z,9Z,12Z,15Z,18Z,21Z)-Tetracosahexaenoyl-CoA => (2E,6Z,9Z,12Z,15Z,18Z,21Z)-Tetracosaheptaenoyl-CoA. (6Z,9Z,12Z,15Z,18Z,21Z)-Tetracosahexaenoyl-CoA + Oxygen <=> (2E,6Z,9Z,12Z,15Z,18Z,21Z)-Tetracosaheptaenoyl-CoA + Hydrogen peroxide (R07934, EC 1.3.3.6). Catalysed by acyl-CoA oxidase: VYL96_02425.
* (6Z,9Z,12Z,15Z,18Z)-Tetracosapentaenoyl-CoA => (2E,6Z,9Z,12Z,15Z,18Z)-Tetracosahexaenoyl-CoA. (6Z,9Z,12Z,15Z,18Z)-Tetracosapentaenoyl-CoA + Oxygen <=> (2E,6Z,9Z,12Z,15Z,18Z)-Tetracosahexaenoyl-CoA + Hydrogen peroxide (R07950, EC 1.3.3.6). Catalysed by acyl-CoA oxidase: VYL96_02425.
* Links Stearoyl-CoA and Oleoyl-CoA. Stearoyl-CoA + NADPH + H+ + Oxygen <=> Oleoyl-CoA + NADP+ + 2 H2O (R12048, EC 1.14.19.-). Catalysed by NADPH-dependent stearoyl-CoA 9-desaturase: VYL96_15215; stearoyl-CoA 9-desaturase NADPH oxidoreductase: VYL96_04555.
